MapMan bin: Photosynthesis > photorespiration > hydroxypyruvate reductase activities
Species: Glycine max
Database: MapMan bin assignment (MapMan store resource 533)
Identifier: 1.3.6
Parent bin: Photosynthesis > photorespiration
Child terms with annotated genes: Photosynthesis > photorespiration > hydroxypyruvate reductase activities > peroxisomal hydroxypyruvate reductase (HPR1) (2); Photosynthesis > photorespiration > hydroxypyruvate reductase activities > non-peroxisomal hydroxypyruvate reductase (HPR) (9)

Photosynthesis > photorespiration > hydroxypyruvate reductase activities > peroxisomal hydroxypyruvate reductase (HPR1) (2):
- LOC547640 (putative NADH-dependent hydroxypyruvate reductase)
- P42-1 (conversion of hydroxypyruvate to glycerate)

Photosynthesis > photorespiration > hydroxypyruvate reductase activities > non-peroxisomal hydroxypyruvate reductase (HPR) (9):
glyma.03g019900, glyma.03g020000, glyma.08g205000, LOC100776237, LOC100776772, LOC100777313, LOC100779623, LOC100812243, LOC102662120
